A KEGG organism pathway
Organism: Mirounga angustirostris (Northern elephant seal) (Eukaryotes > Animals > Mammals > Carnivora)
Genes are placed on KEGG's reference pathway by orthology. The organism may not use every step.
Only part of this genome's gene assignments is listed here.

[Reaction sequence 1 (genes listed for only part of it)]
1. L-Leucine <=> 4-Methyl-2-oxopentanoate. L-Leucine + 2-Oxoglutarate <=> 4-Methyl-2-oxopentanoate + L-Glutamate (R01090, EC 2.6.1.42). Catalysed by branched-chain amino acid aminotransferase: BCAT1 (123843900), BCAT2 (123855836).
2. 4-Methyl-2-oxopentanoate + Enzyme N6-(lipoyl)lysine => [Dihydrolipoyllysine-residue (2-methylpropanoyl)transferase] S-(3-methylbutanoyl)dihydrolipoyllysine. 4-Methyl-2-oxopentanoate + Thiamin diphosphate <=> 3-Methyl-1-hydroxybutyl-ThPP + CO2 (R07601, EC 1.2.4.4). Catalysed by 2-oxoisovalerate dehydrogenase E1 component subunit alpha: BCKDHA (123855692). Then: 3-Methyl-1-hydroxybutyl-ThPP + Enzyme N6-(lipoyl)lysine <=> [Dihydrolipoyllysine-residue (2-methylpropanoyl)transferase] S-(3-methylbutanoyl)dihydrolipoyllysine + Thiamin diphosphate (R07602, EC 1.2.4.4). Catalysed by 2-oxoisovalerate dehydrogenase E1 component subunit alpha: BCKDHA.
3. [Dihydrolipoyllysine-residue (2-methylpropanoyl)transferase] S-(3-methylbutanoyl)dihydrolipoyllysine => 3-Methylbutanoyl-CoA + Enzyme N6-(dihydrolipoyl)lysine. 3-Methylbutanoyl-CoA + Enzyme N6-(dihydrolipoyl)lysine <=> CoA + [Dihydrolipoyllysine-residue (2-methylpropanoyl)transferase] S-(3-methylbutanoyl)dihydrolipoyllysine (R04097, EC 2.3.1.168). Catalysed by 2-oxoisovalerate dehydrogenase E2 component (dihydrolipoyl transacylase): DBT (123859337).
4. Enzyme N6-(dihydrolipoyl)lysine => Enzyme N6-(lipoyl)lysine. Enzyme N6-(dihydrolipoyl)lysine + NAD+ <=> Enzyme N6-(lipoyl)lysine + NADH + H+ (R07618, EC 1.8.1.4). Catalysed by dihydrolipoyl dehydrogenase: DLD (123835706).
5. From the product of step 3: 3-Methylbutanoyl-CoA => 3-Methylcrotonyl-CoA. 3-Methylbutanoyl-CoA + FAD <=> 3-Methylcrotonyl-CoA + FADH2 (R04095, EC 1.3.8.7). Catalysed by acyl-CoA dehydrogenase: ACADM (123859482).
6. 3-Methylcrotonyl-CoA => 3-Methylglutaconyl-CoA. Reaction R04138.
7. 3-Methylglutaconyl-CoA <=> (S)-3-Hydroxy-3-methylglutaryl-CoA. (S)-3-Hydroxy-3-methylglutaryl-CoA <=> 3-Methylglutaconyl-CoA + H2O (R02085, EC 4.2.1.18). Catalysed by methylglutaconyl-CoA hydratase: AUH (123849497).
8. (S)-3-Hydroxy-3-methylglutaryl-CoA => Acetoacetate. (S)-3-Hydroxy-3-methylglutaryl-CoA <=> Acetyl-CoA + Acetoacetate (R01360, EC 4.1.3.4). Catalysed by hydroxymethylglutaryl-CoA lyase: HMGCLL1 (123837820), HMGCL (123859963).

[Reaction sequence 2 (genes listed for only part of it)]
1. Propanoyl-CoA => (S)-Methylmalonyl-CoA. ATP + Propanoyl-CoA + HCO3- <=> ADP + Orthophosphate + (S)-Methylmalonyl-CoA (R01859, EC 6.4.1.3). Catalysed by propionyl-CoA carboxylase alpha subunit: PCCA (123839866); propionyl-CoA carboxylase beta subunit: PCCB (123863795).
2. (S)-Methylmalonyl-CoA <=> (R)-Methylmalonyl-CoA. Reaction R02765.
3. (R)-Methylmalonyl-CoA <=> Succinyl-CoA (R00833, EC 5.4.99.2). Catalysed by methylmalonyl-CoA mutase: MMUT (123837795).

[Further reactions]
* 3-Methyl-2-oxobutanoic acid + Thiamin diphosphate => 2-Methyl-1-hydroxypropyl-ThPP. 3-Methyl-2-oxobutanoic acid + Thiamin diphosphate <=> 2-Methyl-1-hydroxypropyl-ThPP + CO2 (R07599, EC 1.2.4.4). Catalysed by 2-oxoisovalerate dehydrogenase E1 component subunit alpha: BCKDHA.
* 2-Methyl-1-hydroxypropyl-ThPP + Enzyme N6-(lipoyl)lysine <=> [Dihydrolipoyllysine-residue (2-methylpropanoyl)transferase] S-(2-methylpropanoyl)dihydrolipoyllysine + Thiamin diphosphate (R07600, EC 1.2.4.4). Catalysed by 2-oxoisovalerate dehydrogenase E1 component subunit alpha: BCKDHA.
* (S)-3-Methyl-2-oxopentanoic acid + Thiamin diphosphate => 2-Methyl-1-hydroxybutyl-ThPP. (S)-3-Methyl-2-oxopentanoic acid + Thiamin diphosphate <=> 2-Methyl-1-hydroxybutyl-ThPP + CO2 (R07603, EC 1.2.4.4). Catalysed by 2-oxoisovalerate dehydrogenase E1 component subunit alpha: BCKDHA.
* Enzyme N6-(lipoyl)lysine + 2-Methyl-1-hydroxybutyl-ThPP => [Dihydrolipoyllysine-residue (2-methylpropanoyl)transferase] S-(2-methylbutanoyl)dihydrolipoyllysine + Thiamin diphosphate. 2-Methyl-1-hydroxybutyl-ThPP + Enzyme N6-(lipoyl)lysine <=> [Dihydrolipoyllysine-residue (2-methylpropanoyl)transferase] S-(2-methylbutanoyl)dihydrolipoyllysine + Thiamin diphosphate (R07604, EC 1.2.4.4). Catalysed by 2-oxoisovalerate dehydrogenase E1 component subunit alpha: BCKDHA.
* [Dihydrolipoyllysine-residue (2-methylpropanoyl)transferase] S-(2-methylbutanoyl)dihydrolipoyllysine => (S)-2-Methylbutanoyl-CoA + Enzyme N6-(dihydrolipoyl)lysine. (S)-2-Methylbutanoyl-CoA + Enzyme N6-(dihydrolipoyl)lysine <=> CoA + [Dihydrolipoyllysine-residue (2-methylpropanoyl)transferase] S-(2-methylbutanoyl)dihydrolipoyllysine (R03174, EC 2.3.1.168). Catalysed by 2-oxoisovalerate dehydrogenase E2 component (dihydrolipoyl transacylase): DBT.
* (S)-2-Methylbutanoyl-CoA => 2-Methylbut-2-enoyl-CoA. (S)-2-Methylbutanoyl-CoA + Acceptor <=> 2-Methylbut-2-enoyl-CoA + Reduced acceptor (R03172, EC 1.3.8.1, 1.3.8.5, 1.3.8.7). Catalysed by butyryl-CoA dehydrogenase: ACADS (123852997); acyl-CoA dehydrogenase: ACADM; short-chain 2-methylacyl-CoA dehydrogenase: ACADSB (123846929).
* 2-Methylbut-2-enoyl-CoA => (2S,3S)-3-Hydroxy-2-methylbutanoyl-CoA. (2S,3S)-3-Hydroxy-2-methylbutanoyl-CoA <=> 2-Methylbut-2-enoyl-CoA + H2O (R04204, EC 4.2.1.17). Catalysed by enoyl-CoA hydratase: ECHS1 (123846978); enoyl-CoA hydratase / 3-hydroxyacyl-CoA dehydrogenase / 3,2-trans-enoyl-CoA isomerase: EHHADH (123863548); enoyl-CoA hydratase / long-chain 3-hydroxyacyl-CoA dehydrogenase: HADHA (123850893).
* (2S,3S)-3-Hydroxy-2-methylbutanoyl-CoA <=> 2-Methylacetoacetyl-CoA. (2S,3S)-3-Hydroxy-2-methylbutanoyl-CoA + NAD+ <=> 2-Methylacetoacetyl-CoA + NADH + H+ (R04203, EC 1.1.1.178, 1.1.1.35). Catalysed by 3-hydroxyacyl-CoA dehydrogenase: HADH (123848878); enoyl-CoA hydratase / 3-hydroxyacyl-CoA dehydrogenase / 3,2-trans-enoyl-CoA isomerase: EHHADH; 3-hydroxyacyl-CoA dehydrogenase / 3-hydroxy-2-methylbutyryl-CoA dehydrogenase: HSD17B10 (123846651).
* 2-Methylacetoacetyl-CoA => Propanoyl-CoA + Acetyl-CoA. Propanoyl-CoA + Acetyl-CoA <=> CoA + 2-Methylacetoacetyl-CoA (R00927, EC 2.3.1.16). Catalysed by acetyl-CoA acyltransferase 2: ACAA2 (123852598); acetyl-CoA acyltransferase: 123840617, HADHB (123850894); acetyl-CoA acyltransferase 1: ACAA1 (123863946).
* Acetyl-CoA <=> Acetoacetyl-CoA. 2 Acetyl-CoA <=> CoA + Acetoacetyl-CoA (R00238, EC 2.3.1.16, 2.3.1.9). Catalysed by acetyl-CoA C-acetyltransferase: ACAT2 (123836794), ACAT1 (123857852); acetyl-CoA acyltransferase 2: ACAA2; acetyl-CoA acyltransferase: 123840617, HADHB; acetyl-CoA acyltransferase 1: ACAA1.
* Acetyl-CoA + Acetoacetyl-CoA => (S)-3-Hydroxy-3-methylglutaryl-CoA. (S)-3-Hydroxy-3-methylglutaryl-CoA + CoA <=> Acetyl-CoA + H2O + Acetoacetyl-CoA (R01978, EC 2.3.3.10). Catalysed by hydroxymethylglutaryl-CoA synthase: HMGCS2 (123859200), HMGCS1 (123863838).
* [Dihydrolipoyllysine-residue (2-methylpropanoyl)transferase] S-(2-methylpropanoyl)dihydrolipoyllysine => 2-Methylpropanoyl-CoA + Enzyme N6-(dihydrolipoyl)lysine. 2-Methylpropanoyl-CoA + Enzyme N6-(dihydrolipoyl)lysine <=> CoA + [Dihydrolipoyllysine-residue (2-methylpropanoyl)transferase] S-(2-methylpropanoyl)dihydrolipoyllysine (R02662, EC 2.3.1.168). Catalysed by 2-oxoisovalerate dehydrogenase E2 component (dihydrolipoyl transacylase): DBT.
* 2-Methylpropanoyl-CoA => 2-Methylprop-2-enoyl-CoA. 2-Methylpropanoyl-CoA + Acceptor <=> 2-Methylprop-2-enoyl-CoA + Reduced acceptor (R02661, EC 1.3.8.1, 1.3.8.5, 1.3.8.7). Catalysed by butyryl-CoA dehydrogenase: ACADS; acyl-CoA dehydrogenase: ACADM; short-chain 2-methylacyl-CoA dehydrogenase: ACADSB.
* 2-Methylprop-2-enoyl-CoA => (S)-3-Hydroxyisobutyryl-CoA. 2-Methylprop-2-enoyl-CoA + H2O <=> (S)-3-Hydroxyisobutyryl-CoA (R04224, EC 4.2.1.17). Catalysed by enoyl-CoA hydratase: ECHS1; enoyl-CoA hydratase / 3-hydroxyacyl-CoA dehydrogenase / 3,2-trans-enoyl-CoA isomerase: EHHADH; enoyl-CoA hydratase / long-chain 3-hydroxyacyl-CoA dehydrogenase: HADHA.
* (S)-3-Hydroxyisobutyryl-CoA => (S)-3-Hydroxyisobutyrate. (S)-3-Hydroxyisobutyryl-CoA + H2O <=> CoA + (S)-3-Hydroxyisobutyrate (R05064, EC 3.1.2.4). Catalysed by 3-hydroxyisobutyryl-CoA hydrolase: HIBCH (123839016).
* (S)-3-Hydroxyisobutyrate <=> (S)-Methylmalonate semialdehyde. (S)-3-Hydroxyisobutyrate + NAD+ <=> (S)-Methylmalonate semialdehyde + NADH + H+ (R05066, EC 1.1.1.31). Catalysed by 3-hydroxyisobutyrate dehydrogenase: HIBADH (123835453).
* (S)-Methylmalonate semialdehyde => Methylmalonate. (S)-Methylmalonate semialdehyde + NAD+ + H2O <=> Methylmalonate + NADH + H+ (R03869, EC 1.2.1.3). Catalysed by aldehyde dehydrogenase (NAD+): ALDH3A2 (123840586), 123847815, ALDH1B1 (123849808), ALDH2 (123853072), ALDH16A1 (123855858); aldehyde dehydrogenase family 9 member A1: ALDH9A1 (123845908); aldehyde dehydrogenase family 7 member A1: ALDH7A1 (123854077).
* 3-Methylcrotonyl-CoA <=> 3-Hydroxyisovaleryl-CoA. 3-Hydroxyisovaleryl-CoA <=> 3-Methylcrotonyl-CoA + H2O (R04137, EC 4.2.1.17). Catalysed by enoyl-CoA hydratase: ECHS1; enoyl-CoA hydratase / 3-hydroxyacyl-CoA dehydrogenase / 3,2-trans-enoyl-CoA isomerase: EHHADH; enoyl-CoA hydratase / long-chain 3-hydroxyacyl-CoA dehydrogenase: HADHA.
* Acetoacetate <=> Acetoacetyl-CoA. Succinyl-CoA + Acetoacetate <=> Succinate + Acetoacetyl-CoA (R00410, EC 2.8.3.5). Catalysed by 3-oxoacid CoA-transferase: OXCT2 (123842484), OXCT1 (123863977).
* Acetoacetate => Acetoacetyl-CoA. ATP + Acetoacetate + CoA <=> AMP + Diphosphate + Acetoacetyl-CoA (R01357, EC 6.2.1.16). Catalysed by acetoacetyl-CoA synthetase: AACS (123853168).
* L-Valine <=> 3-Methyl-2-oxobutanoic acid. L-Valine + 2-Oxoglutarate <=> 3-Methyl-2-oxobutanoic acid + L-Glutamate (R01214, EC 2.6.1.42). Catalysed by branched-chain amino acid aminotransferase: BCAT1, BCAT2.
* (R)-3-Amino-2-methylpropanoate <=> 2-Methyl-3-oxopropanoate. (R)-3-Amino-2-methylpropanoate + Pyruvate <=> 2-Methyl-3-oxopropanoate + L-Alanine (R02050, EC 2.6.1.40). Catalysed by alanine-glyoxylate transaminase / (R)-3-amino-2-methylpropionate-pyruvate transaminase: AGXT2 (123853427).
* 2-Methyl-3-oxopropanoate => Propanoyl-CoA. 2-Methyl-3-oxopropanoate + CoA + NAD+ <=> Propanoyl-CoA + CO2 + NADH + H+ (R00922, EC 1.2.1.27). Catalysed by malonate-semialdehyde dehydrogenase (acetylating) / methylmalonate-semialdehyde dehydrogenase: ALDH6A1 (123861778).
* L-Isoleucine => (S)-3-Methyl-2-oxopentanoic acid. L-Isoleucine + H2O + Oxygen <=> (S)-3-Methyl-2-oxopentanoic acid + Ammonia + Hydrogen peroxide (R02197, EC 1.4.3.2). Catalysed by L-amino-acid oxidase: IL4I1 (123855888), 123860395.
* L-Isoleucine <=> (S)-3-Methyl-2-oxopentanoic acid. L-Isoleucine + 2-Oxoglutarate <=> (S)-3-Methyl-2-oxopentanoic acid + L-Glutamate (R02199, EC 2.6.1.42). Catalysed by branched-chain amino acid aminotransferase: BCAT1, BCAT2.
* L-3-Aminoisobutanoate <=> (S)-Methylmalonate semialdehyde. L-3-Aminoisobutanoate + 2-Oxoglutarate <=> (S)-Methylmalonate semialdehyde + L-Glutamate (R04188, EC 2.6.1.22). Catalysed by 4-aminobutyrate aminotransferase / (S)-3-amino-2-methylpropionate transaminase: ABAT (123844442).

The pathway described above: Valine, leucine and isoleucine degradation - Mirounga angustirostris (Northern elephant seal)
KEGG pathway mano00280
Class: Metabolism > Amino acid metabolism

[Modules complete in this genome]
* Leucine degradation, leucine => acetoacetate + acetyl-CoA (M00036)
